# Porphyrin metabolism - Methanocella arvoryzae
KEGG pathway rci00860
Organism: Methanocella arvoryzae (Prokaryotes > Archaea > Methanobacteriota > Methanocella)
The steps and any description are KEGG's general ones. This genome's genes are matched to them by orthology.
Class: Metabolism > Metabolism of cofactors and vitamins

Coenzyme F430 biosynthesis, sirohydrochlorin => coenzyme F430 (module M00836, complete in this genome)
Step 1: Sirohydrochlorin => Nickel-sirohydrochlorin. Sirohydrochlorin + Nickel(2+) <=> Nickel-sirohydrochlorin + 2 H+ (R11626, EC 4.99.1.11). Catalysed by sirohydrochlorin cobalto/nickelchelatase: cbiX-1 (RCIX2006).
Step 2: Nickel-sirohydrochlorin => Nickel-sirohydrochlorin a,c-diamide. Nickel-sirohydrochlorin + 2 ATP + 2 L-Glutamine + 2 H2O <=> Nickel-sirohydrochlorin a,c-diamide + 2 ADP + 2 L-Glutamate + 2 Orthophosphate (R11627, EC 6.3.5.12). Catalysed by Ni-sirohydrochlorin a,c-diamide synthase: cbiA-1 (RCIX2001).
Step 3: Nickel-sirohydrochlorin a,c-diamide => 15,17(3)-Seco-F430-17(3)-acid. ATP + Nickel-sirohydrochlorin a,c-diamide + 3 Reduced acceptor + H2O <=> ADP + Orthophosphate + 15,17(3)-Seco-F430-17(3)-acid + 3 Acceptor (R11628, EC 6.3.3.7). Catalysed by Ni-sirohydrochlorin a,c-diamide reductive cyclase subunit CfbC: nifH-2 (RCIX2002); Ni-sirohydrochlorin a,c-diamide reductive cyclase subunit CfbD: RCIX2003.
Step 4: 15,17(3)-Seco-F430-17(3)-acid => Coenzyme F430. 15,17(3)-Seco-F430-17(3)-acid + ATP <=> Coenzyme F430 + ADP + Orthophosphate (R11629, EC 6.4.1.9). Catalysed by coenzyme F430 synthetase: murD (RCIX2005).

Heme biosynthesis, plants and bacteria, glutamate => heme (module M00121, partly present)
Step 1: L-Glutamate => L-Glutamyl-tRNA(Glu). tRNA(Glu) + L-Glutamate + ATP <=> L-Glutamyl-tRNA(Glu) + Diphosphate + AMP (R05578, EC 6.1.1.17). Catalysed by glutamyl-tRNA synthetase: gluS (LRC306).
Step 2: L-Glutamyl-tRNA(Glu) => (S)-4-Amino-5-oxopentanoate. L-Glutamyl-tRNA(Glu) + NADPH + H+ <=> (S)-4-Amino-5-oxopentanoate + tRNA(Glu) + NADP+ (R04109, EC 1.2.1.70). Catalysed by glutamyl-tRNA reductase: hemA (RCIX911).
Step 3: (S)-4-Amino-5-oxopentanoate => 5-Aminolevulinate. 5-Aminolevulinate <=> (S)-4-Amino-5-oxopentanoate (R02272, EC 5.4.3.8). Catalysed by glutamate-1-semialdehyde 2,1-aminomutase: hemL (RCIX913).
Step 4: 5-Aminolevulinate => Porphobilinogen. 2 5-Aminolevulinate <=> Porphobilinogen + 2 H2O (R00036, EC 4.2.1.24). Catalysed by porphobilinogen synthase: hemB (RCIX912).
Step 5: Porphobilinogen => Hydroxymethylbilane. 4 Porphobilinogen + H2O <=> Hydroxymethylbilane + 4 Ammonia (R00084, EC 2.5.1.61). Catalysed by hydroxymethylbilane synthase: hemC (RCIX914).
Step 6: Hydroxymethylbilane => Uroporphyrinogen III. Hydroxymethylbilane <=> Uroporphyrinogen III + H2O (R03165, EC 4.2.1.75). Catalysed by uroporphyrinogen-III synthase: hemD (RCIX916).
Step 7: Uroporphyrinogen III => Coproporphyrinogen III. Reaction R03197. No gene is listed for this step.
Step 8: Coproporphyrinogen III => Protoporphyrinogen IX. Reaction R03220 or R06895. No gene is listed for this step.
Step 9: Protoporphyrinogen IX => Protoporphyrin. Protoporphyrinogen IX + 3 Quinone <=> Protoporphyrin + 3 Hydroquinone (R09489, EC 1.3.5.3). Catalysed by menaquinone-dependent protoporphyrinogen oxidase: hemG (RCIX1909).
Step 10: Protoporphyrin => Heme. Reaction R00310. No gene is listed for this step.

Siroheme biosynthesis, glutamyl-tRNA => siroheme (module M00846, partly present)
Step 1: L-Glutamyl-tRNA(Glu) => (S)-4-Amino-5-oxopentanoate. Reaction R04109 (hemA), as in step 2 of module M00121.
Step 2: (S)-4-Amino-5-oxopentanoate => 5-Aminolevulinate. Reaction R02272 (hemL), as in step 3 of module M00121.
Step 3: 5-Aminolevulinate => Porphobilinogen. Reaction R00036 (hemB), as in step 4 of module M00121.
Step 4: Porphobilinogen => Hydroxymethylbilane. Reaction R00084 (hemC), as in step 5 of module M00121.
Step 5: Hydroxymethylbilane => Uroporphyrinogen III. Reaction R03165 (hemD), as in step 6 of module M00121.
Step 6: Uroporphyrinogen III => Precorrin 2. 2 S-Adenosyl-L-methionine + Uroporphyrinogen III <=> 2 S-Adenosyl-L-homocysteine + Precorrin 2 (R03194, EC 2.1.1.107). Catalysed by uroporphyrin-III C-methyltransferase: cysG (RCIX915).
Step 7: Precorrin 2 => Sirohydrochlorin. Precorrin 2 + NAD+ <=> Sirohydrochlorin + NADH + H+ (R03947, EC 1.3.1.76). Catalysed by precorrin-2 dehydrogenase: RCIX909.
Step 8: Sirohydrochlorin => Siroheme. Reaction R02864. No gene is listed for this step.

Further reactions
- Sirohydrochlorin => Cobalt-sirohydrochlorin. Sirohydrochlorin + Cobalt ion <=> Cobalt-sirohydrochlorin + 2 H+ (R05807, EC 4.99.1.3). Catalysed by sirohydrochlorin cobaltochelatase: RRC53; sirohydrochlorin cobalto/nickelchelatase: cbiX-1.
- Cobyrinate => Cob(II)yrinate a,c diamide. Cobyrinate + 2 L-Glutamine + 2 ATP + 2 H2O <=> Cob(II)yrinate a,c diamide + 2 L-Glutamate + 2 ADP + 2 Orthophosphate (R05815, EC 6.3.5.11). Catalysed by cobyrinic acid a,c-diamide synthase: cbiA-2 (RCIX825).
- Hydrogenobyrinate => Hydrogenobyrinate a,c diamide. Hydrogenobyrinate + 2 L-Glutamine + 2 ATP + 2 H2O <=> Hydrogenobyrinate a,c diamide + 2 Orthophosphate + 2 L-Glutamate + 2 ADP (R05224, EC 6.3.5.9). Catalysed by cobyrinic acid a,c-diamide synthase: cbiA-2.
- Adenosyl cobyrinate a,c diamide => Adenosyl cobyrinate hexaamide. Adenosyl cobyrinate a,c diamide + 4 L-Glutamine + 4 ATP + 4 H2O <=> Adenosyl cobyrinate hexaamide + 4 L-Glutamate + 4 Orthophosphate + 4 ADP (R05225, EC 6.3.5.10). Catalysed by adenosylcobyric acid synthase: cobQ (RCIX2662).
- Adenosyl cobyrinate hexaamide => Adenosyl cobinamide. ATP + Adenosyl cobyrinate hexaamide + (R)-1-Aminopropan-2-ol <=> ADP + Orthophosphate + Adenosyl cobinamide (R07302, EC 6.3.1.10). Catalysed by adenosylcobinamide-phosphate synthase: cbiB (RCIX2654).
- Adenosyl cobyrinate hexaamide => Adenosyl cobinamide phosphate. Adenosyl cobyrinate hexaamide + D-1-Aminopropan-2-ol O-phosphate + ATP <=> Adenosyl cobinamide phosphate + ADP + Orthophosphate (R06529, EC 6.3.1.10). Catalysed by adenosylcobinamide-phosphate synthase: cbiB.
- Adenosyl cobinamide phosphate => Adenosine-GDP-cobinamide. Adenosyl cobinamide phosphate + GTP <=> Adenosine-GDP-cobinamide + Diphosphate (R05222, EC 2.7.7.62). Catalysed by adenosylcobinamide-phosphate guanylyltransferase: RCIX2651.
- Adenosine-GDP-cobinamide + alpha-Ribazole => Cobamide coenzyme. Cobamide coenzyme + GMP <=> Adenosine-GDP-cobinamide + alpha-Ribazole (R05223, EC 2.7.8.26). Catalysed by adenosylcobinamide-GDP ribazoletransferase: cobS (RCIX2652).
- Fe2+ => Fe3+. Oxygen + 4 Fe2+ + 4 H+ <=> 4 Fe3+ + 2 H2O (R00078, EC 1.16.3.1). Catalysed by bacterioferritin: bfr (RCIX1053).
- Adenosyl cobinamide => Adenosyl cobyrinate hexaamide. Adenosyl cobyrinate hexaamide + (R)-1-Aminopropan-2-ol <=> Adenosyl cobinamide + H2O (R05226, EC 3.5.1.90). Catalysed by adenosylcobinamide hydrolase: RCIX826.
- L-Threonine O-3-phosphate => D-1-Aminopropan-2-ol O-phosphate. L-Threonine O-3-phosphate <=> D-1-Aminopropan-2-ol O-phosphate + CO2 (R06530, EC 4.1.1.81). Catalysed by threonine-phosphate decarboxylase: cobD (RCIX2655).

Modules complete in this genome
- Coenzyme F430 biosynthesis, sirohydrochlorin => coenzyme F430 (M00836)
